One subsystem of AGORA2 Fusobacterium nucleatum subsp animalis 11 3 2, a genome-scale metabolic model of Fusobacterium nucleatum subsp animalis 11 3 2, version 2.01: 11 reactions and 10 genes.

reaction | equation | compartment | EC | gene rule | PMID
adenylsuccinate lyase | N6-(1,2-Dicarboxyethyl)-AMP <-> AMP + Fumarate | cytosol | 4.3.2.2 | (HMPREF0401_RS07355 or WP_008692884.1) or (HMPREF0401_RS07355 or WP_008692884.1) | -
adenylosuccinate lyase | (S)-2-[5-Amino-1-(5-phospho-D-ribosyl)imidazole-4-carboxamido]succinate <-> 5-Amino-1-(5-Phospho-D-ribosyl)imidazole-4-carboxamide + Fumarate | cytosol | 4.3.2.2 | (WP_008692884.1 or HMPREF0401_RS07355) or (WP_008692884.1 or HMPREF0401_RS07355) | -
Phosphoribosylaminoimidazolecarboxamide Formyltransferase | 10-Formyltetrahydrofolate + 5-Amino-1-(5-Phospho-D-ribosyl)imidazole-4-carboxamide <-> 5-Formamido-1-(5-phospho-D-ribosyl)imidazole-4-carboxamide + 5,6,7,8-Tetrahydrofolate | cytosol | 2.1.2.3 | 457403.8.646_12.peg | -
IMP Cyclohydrolase | Water + IMP <-> 5-Formamido-1-(5-phospho-D-ribosyl)imidazole-4-carboxamide | cytosol | 2.1.2.3, 3.5.4.10 | 457403.8.646_12.peg | -
Glutamine Phosphoribosyldiphosphate Amidotransferase | L-glutamine + Water + 5-Phospho-alpha-D-ribose 1-diphosphate -> L-glutamate + Diphosphate + 5-Phospho-beta-D-ribosylamine | cytosol | 2.4.2.14 | 457403.8.650.peg | -
phosphoribosylglycinamide synthetase | ATP + Glycine + 5-Phospho-beta-D-ribosylamine -> ADP + N1-(5-Phospho-D-ribosyl)glycinamide + proton + hydrogenphosphate | cytosol | 6.3.4.13 | 457403.8.644.peg or 457403.8.653_5_6.peg | -
phosphoribosylglycinamide formyltransferase, irreversible | 10-Formyltetrahydrofolate + N1-(5-Phospho-D-ribosyl)glycinamide -> N2-Formyl-N1-(5-phospho-D-ribosyl)glycinamide + proton + 5,6,7,8-Tetrahydrofolate | cytosol | 2.1.2.2 | 457403.8.648_3.peg | -
Phosphoribosylformylglycinamidine Synthase | ATP + N2-Formyl-N1-(5-phospho-D-ribosyl)glycinamide + L-glutamine + Water -> ADP + 2-(Formamido)-N1-(5-phospho-D-ribosyl)acetamidine + L-glutamate + proton + hydrogenphosphate | cytosol | 6.3.5.3 | 457403.8.653_5_6.peg or 457403.8.653_5_6.peg | -
phosphoribosylaminoimidazole synthase | ATP + 2-(Formamido)-N1-(5-phospho-D-ribosyl)acetamidine -> ADP + 5-amino-1-(5-phospho-D-ribosyl)imidazole + 2 proton + hydrogenphosphate | cytosol | 6.3.3.1 | 457403.8.649_8.peg | -
Phosphoribosylaminoimidazole carboxylase | 5-amino-1-(5-phospho-D-ribosyl)imidazole + ATP + Bicarbonate -> 5-amino-1-(5-phospho-D-ribosyl)imidazole-4-carboxylate + ADP + proton + hydrogenphosphate | cytosol | 4.1.1.21 | 457403.8.652_22.peg | -
phosphoribosylaminoimidazolesuccinocarboxamide synthase | 5-amino-1-(5-phospho-D-ribosyl)imidazole-4-carboxylate + L-aspartate + ATP -> (S)-2-[5-Amino-1-(5-phospho-D-ribosyl)imidazole-4-carboxamido]succinate + ADP + proton + hydrogenphosphate | cytosol | 6.3.2.6 | 457403.8.651_10.peg | -

Subsystem: Purine synthesis